Amino acids and related molecules in Staphylococcus massiliensis CCUG 55927
Subsystem of EMBL GEMs Staphylococcus massiliensis CCUG 55927, a genome-scale metabolic model of Staphylococcus massiliensis CCUG 55927. It holds 10 reactions and 5 genes.
The model file names no subsystems; reactions are grouped by the subsystem or pathway that their identifiers have in BiGG, VMH, KEGG or MetaCyc, so a group may be only a fragment of its pathway.

1. Acetylornithine deacetylase (ACODA_1), EC 3.5.1.14, 3.5.1.16
   N2-Acetyl-L-ornithine + H2O → Acetate + L Ornithine  (cytosol)
   Genes: WP_009382279.1

2. Ornithine carbamoyltransferase (OCBT_1), EC 2.1.3.3
   Carbamoyl phosphate + L Ornithine ⇌ L-Citrulline + H+ + Phosphate  (cytosol)

3. Dihydroxy acid dehydratase  2 3 dihydroxy 3 methylpentanoate (DHAD3)
   (R)-2,3-Dihydroxy-3-methylpentanoate → H2O + R 2 Oxo 3 methylpentanoate  (cytosol)

4. Isoleucine dehydrogenase (ILEDHr), EC 1.4.1.20, 1.4.1.9
   H2O + L-Isoleucine + NAD+ ⇌ H+ + NADH + Ammonium + R 2 Oxo 3 methylpentanoate  (cytosol)
   Genes: WP_009382232.1

5. 5 deoxyribos 5 ylhomocysteinase (RHCYS), EC 4.4.1.21
   H2O + S-Ribosyl-L-homocysteine → L-Homocysteine + D-Ribose  (cytosol)

6. Tryptophanase  L cysteine (TRPAS1), EC 4.4.1.1, 4.4.1.28, 4.4.1.8
   L-Cysteine + H2O → H+ + Hydrogen sulfide + Ammonium + Pyruvate  (cytosol)
   Genes: WP_009381706.1

7. L methionine R oxide reductase  trdrd (METSR_R1)
   Reduced thioredoxin + L methionine R oxide → H2O + L-Methionine + Oxidized thioredoxin  (cytosol)
   Genes: WP_009383800.1

8. L methionine R oxide  H2O2 (METSR_R2)
   Hydrogen peroxide + L-Methionine → H2O + L methionine R oxide  (cytosol)
   Genes: WP_009383800.1

9. L methionine S oxide reductase  H2O2 (METSR_S2)
   Hydrogen peroxide + L-Methionine → H2O + L Methionine S oxide  (cytosol)
   Genes: WP_009383799.1

10. L methionine S oxide reductase  trdrd (METSR_S1), EC 1.8.4.13, 1.8.4.14
   Reduced thioredoxin + L Methionine S oxide → H2O + L-Methionine + Oxidized thioredoxin  (cytosol)
   Genes: WP_009383799.1